Photosynthesis > photophosphorylation > photosystem II > assembly > regulatory protein (Psb27)
Physcomitrium patens, MapMan bin assignment (PLAZA 5.0)

Identifier: 1.1.1.3.8
Parent bin: Photosynthesis > photophosphorylation > photosystem II > assembly

Genes assigned to this bin (1):
- LOC112286755 (photosystem II repair protein PSB27-H1, chloroplastic)
